Polyketide sugar unit biosynthesis - Corynebacterium canis
KEGG pathway ccaw00523
Organism: Corynebacterium canis (Prokaryotes > Bacteria > Actinomycetota > Corynebacterium)
Projected from a reference pathway through KEGG orthologs, so not all of it need apply to this organism.
Class: Metabolism > Metabolism of terpenoids and polyketides

dTDP-L-Rha biosynthesis, Glc-1P => dTDP-L-Rha (module M00793, complete in this genome):
1. D-Glucose 1-phosphate => dTDP-glucose. dTTP + D-Glucose 1-phosphate <=> Diphosphate + dTDP-glucose (R02328, EC 2.7.7.24). Catalysed by glucose-1-phosphate thymidylyltransferase: rmlA (CCANI_01395).
2. dTDP-glucose => dTDP-4-oxo-6-deoxy-D-glucose. dTDP-glucose <=> dTDP-4-oxo-6-deoxy-D-glucose + H2O (R06513, EC 4.2.1.46). Catalysed by dTDP-glucose 4,6-dehydratase: rmlB (CCANI_01385).
3. dTDP-4-oxo-6-deoxy-D-glucose <=> dTDP-4-dehydro-beta-L-rhamnose (R06514, EC 5.1.3.13). Catalysed by dTDP-4-dehydrorhamnose 3,5-epimerase: rmlC (CCANI_01390).
4. dTDP-4-dehydro-beta-L-rhamnose => dTDP-L-rhamnose. dTDP-L-rhamnose + NADP+ <=> dTDP-4-dehydro-beta-L-rhamnose + NADPH + H+ (R02777, EC 1.1.1.133). Catalysed by dTDP-4-dehydrorhamnose reductase: rmlD (CCANI_03170).

Modules complete in this genome:
dTDP-L-Rha biosynthesis, Glc-1P => dTDP-L-Rha (M00793)
